One subsystem of EMBL GEMs Terriglobus saanensis SP1PR4, a genome-scale metabolic model of Terriglobus saanensis SP1PR4: 15 reactions and 15 genes.
The model file names no subsystems; reactions are grouped by the subsystem or pathway that their identifiers have in BiGG, VMH, KEGG or MetaCyc, so a group may be only a fragment of its pathway.

- 2-Dehydro-D-gluconate [extracellular space] <-> 2-Dehydro-D-gluconate [periplasm]. Ketogluconate transport via diffusion  extracellular to periplasm, no gene assigned.
- 3-Oxoadipate [extracellular space] <-> 3-Oxoadipate [periplasm]. 3OXOADPt LPAREN ex RPAREN, no gene assigned.
- 4-Hydroxybenzoate [extracellular space] <-> 4-Hydroxybenzoate [periplasm]. 4-Hydroxybenzoate transport (extracellular), encoded by WP_013567403.1 or WP_013568964.1.
- Arsenate [extracellular space] <-> Arsenate [periplasm]. Arsenate transporter (extracellular to periplasm), encoded by WP_013567403.1 or WP_013568964.1.
- Butanol [extracellular space] <-> Butanol [periplasm]. Butanol transport via diffusion (extracellular to periplasm), encoded by WP_013567403.1 or WP_013568964.1.
- Choline sulfate [extracellular space] <-> Choline sulfate [periplasm]. CHOLS LPAREN ex RPAREN, encoded by WP_013569952.1.
- Guanine [extracellular space] <-> Guanine [periplasm]. Guanine transport via diffusion (extracellular to periplasm), encoded by WP_013567403.1 or WP_013568964.1.
- 4-Hydroxyphenylacetate [extracellular space] <-> 4-Hydroxyphenylacetate [periplasm]. 4-hydroxyphenylacetate transport via diffusion (extracellular to periplasm), encoded by WP_013568704.1 or WP_041586517.1.
- KDO(2)-lipid IV(A) [periplasm] -> KDO(2)-lipid IV(A) [extracellular space]. KDO(2)-lipid IV A transport via vector (periplasm to extracellular), no gene assigned.
- Oxalate [extracellular space] <-> Oxalate [periplasm]. Oxalate:Formate antiporter (extracellular to periplasm), encoded by WP_013567403.1 or WP_013568964.1.
- H+ [periplasm] + Salmochelin-S4-Fe-III [extracellular space] -> H+ [cytosol] + Salmochelin-S4-Fe-III [periplasm]. Salmochelin S4 Fe III transport via ton system extracellular, encoded by (WP_013568111.1 and WP_013568968.1 and WP_013570478.1 and WP_013570479.1) or (WP_013568111.1 and WP_013570478.1 and WP_013570479.1 and WP_013570585.1).
- Novobiocin [extracellular space] <-> Novobiocin [periplasm]. Novobiocin transport via diffusion (extracellular to periplasm), spontaneous (no gene).
- H+ [periplasm] + Novobiocin [periplasm] -> H+ [cytosol] + Novobiocin [extracellular space]. Novobiocin transport via TolC system, encoded by (WP_013567607.1 and WP_013567765.1 and WP_013569144.1) or (WP_013567607.1 and WP_013568702.1 and WP_013569143.1) or (WP_013567607.1 and WP_013569143.1 and WP_013569144.1).
- Rifampin [extracellular space] <-> Rifampin [periplasm]. Rifampin transport via diffusion (extracellular to periplasm), spontaneous (no gene).
- H+ [periplasm] + Rifampin [periplasm] -> H+ [cytosol] + Rifampin [extracellular space]. Rifampin transport via TolC system, encoded by (WP_013567607.1 and WP_013567765.1 and WP_013569144.1) or (WP_013567607.1 and WP_013568702.1 and WP_013569143.1) or (WP_013567607.1 and WP_013569143.1 and WP_013569144.1).

Genes: WP_013567403.1, WP_013568964.1, WP_013569952.1, WP_013568704.1, WP_041586517.1, WP_013567607.1, WP_013567765.1, WP_013569144.1, WP_013568702.1, WP_013569143.1, WP_013568111.1, WP_013568968.1, WP_013570478.1, WP_013570479.1, WP_013570585.1

Subsystem: Transport, Outer Membrane